# Phytohormone action > abscisic acid > perception and signalling > receptor activities > cytoplasm-localized receptor complex > regulatory phosphatase component

Organism: Oryza sativa ssp. japonica
Source: MapMan bin assignment (PLAZA 5.0)

Genes assigned to this bin (3):
- LOC4324201 (probable protein phosphatase 2C 6)
- LOC4339454 (protein phosphatase 2C 50)
- PP2C53 (protein phosphatase 2C 53-like)

Identifier: 11.1.2.1.1.2
Parent bin: Phytohormone action > abscisic acid > perception and signalling > receptor activities > cytoplasm-localized receptor complex
